MapMan bin: Protein translocation > nucleus > nucleocytoplasmic transport > RAN GTPase cycle > RanGDP-specific nuclear import factor *(NTF2)
Species: Solanum tuberosum
Database: MapMan bin assignment (Mercator4 v7, UniTato)
Identifier: 23.5.2.3.4
Parent bin: Protein translocation > nucleus > nucleocytoplasmic transport > RAN GTPase cycle

Genes assigned to this bin (4):
- Soltu.DM.02G019810
- Soltu.DM.02G034270
- Soltu.DM.05G011980
- Soltu.DM.02G010890
